# Porphyrin metabolism - Candidatus Hoaglandella endobia
KEGG pathway hed00860
Organism: Candidatus Hoaglandella endobia (Prokaryotes > Bacteria > Enterobacteria > Hoaglandella)
Projected from a reference pathway through KEGG orthologs, so not all of it need apply to this organism.
Class: Metabolism > Metabolism of cofactors and vitamins

Reactions
- L-Glutamate => L-Glutamyl-tRNA(Glu). tRNA(Glu) + L-Glutamate + ATP <=> L-Glutamyl-tRNA(Glu) + Diphosphate + AMP (R05578, EC 6.1.1.17). Catalysed by glutamyl-tRNA synthetase: gltX (TPER_HE00189).
- Protoporphyrinogen IX => Protoporphyrin. Protoporphyrinogen IX + 3 Quinone <=> Protoporphyrin + 3 Hydroquinone (R09489, EC 1.3.5.3). Catalysed by menaquinone-dependent protoporphyrinogen oxidase: hemG (TPER_HE00029).
- Protoporphyrin => Heme. Protoporphyrin + Fe2+ <=> Heme + 2 H+ (R00310, EC 4.98.1.1). Catalysed by protoporphyrin/coproporphyrin ferrochelatase: hemH (TPER_HE00434).
- Coproporphyrin III => Fe-coproporphyrin III. Fe-coproporphyrin III + 2 H+ <=> Coproporphyrin III + Fe2+ (R11329, EC 4.99.1.9). Catalysed by protoporphyrin/coproporphyrin ferrochelatase: hemH.
